Organism: Allium sativum
Source: MapMan bin assignment (PLAZA 5.0)

Genes assigned to this bin (4):
Asa3G03112, Asa4G02487, Asa5G05015, Asa7G04472

MapMan bin: Chromatin organisation > post-translational histone modification > histone lysine methylation > AOD group histone demethylase activities > lysine-specific demethylase (LDL/KDM1)
Identifier: 12.3.3.7.1
Parent bin: Chromatin organisation > post-translational histone modification > histone lysine methylation > AOD group histone demethylase activities
